Valine, leucine and isoleucine biosynthesis - Pseudomonas tolaasii
KEGG pathway ptol00290
Organism: Pseudomonas tolaasii (Prokaryotes > Bacteria > other Gammaproteobacteria > Pseudomonas)
The steps and any description are KEGG's general ones. This genome's genes are matched to them by orthology.
Only part of this genome's gene assignments is listed here.
Class: Metabolism > Amino acid metabolism

Valine/isoleucine biosynthesis, pyruvate => valine / 2-oxobutanoate => isoleucine (module M00019, complete in this genome):
(1) Pyruvate => (S)-2-Acetolactate. (S)-2-Acetolactate + CO2 <=> 2 Pyruvate (R00226, EC 2.2.1.6). Catalysed by acetolactate synthase I/II/III large subunit: I7845_07415, I7845_24615; acetolactate synthase I/III small subunit: ilvN (I7845_24610).
(2) (S)-2-Acetolactate <=> 3-Hydroxy-3-methyl-2-oxobutanoic acid (R05071, EC 1.1.1.86). Catalysed by ketol-acid reductoisomerase: ilvC (I7845_24605).
(3) 3-Hydroxy-3-methyl-2-oxobutanoic acid <=> (R)-2,3-Dihydroxy-3-methylbutanoate. (R)-2,3-Dihydroxy-3-methylbutanoate + NADP+ <=> 3-Hydroxy-3-methyl-2-oxobutanoic acid + NADPH + H+ (R04440, EC 1.1.1.86). Catalysed by ketol-acid reductoisomerase: ilvC.
  Alternative to steps 2-3: (S)-2-Acetolactate => (R)-2,3-Dihydroxy-3-methylbutanoate. (R)-2,3-Dihydroxy-3-methylbutanoate + NADP+ <=> (S)-2-Acetolactate + NADPH + H+ (R04439, EC 1.1.1.86). Catalysed by ketol-acid reductoisomerase: ilvC.
(4) (R)-2,3-Dihydroxy-3-methylbutanoate => 3-Methyl-2-oxobutanoic acid. (R)-2,3-Dihydroxy-3-methylbutanoate <=> 3-Methyl-2-oxobutanoic acid + H2O (R04441, EC 4.2.1.9). Catalysed by dihydroxy-acid dehydratase: ilvD (I7845_27280).
(5) 3-Methyl-2-oxobutanoic acid => L-Valine. Reaction R01214.
(6) New starting compound: 2-Oxobutanoate => (S)-2-Aceto-2-hydroxybutanoate. Pyruvate + 2-Oxobutanoate <=> (S)-2-Aceto-2-hydroxybutanoate + CO2 (R08648, EC 2.2.1.6). Catalysed by acetolactate synthase I/II/III large subunit: I7845_07415, I7845_24615; acetolactate synthase I/III small subunit: ilvN.
(7) (S)-2-Aceto-2-hydroxybutanoate <=> (R)-3-Hydroxy-3-methyl-2-oxopentanoate (R05069, EC 1.1.1.86). Catalysed by ketol-acid reductoisomerase: ilvC.
(8) (R)-3-Hydroxy-3-methyl-2-oxopentanoate <=> (R)-2,3-Dihydroxy-3-methylpentanoate. (R)-2,3-Dihydroxy-3-methylpentanoate + NADP+ <=> (R)-3-Hydroxy-3-methyl-2-oxopentanoate + NADPH + H+ (R05068, EC 1.1.1.86). Catalysed by ketol-acid reductoisomerase: ilvC.
(9) (R)-2,3-Dihydroxy-3-methylpentanoate => (S)-3-Methyl-2-oxopentanoic acid. (R)-2,3-Dihydroxy-3-methylpentanoate <=> (S)-3-Methyl-2-oxopentanoic acid + H2O (R05070, EC 4.2.1.9). Catalysed by dihydroxy-acid dehydratase: ilvD.
(10) (S)-3-Methyl-2-oxopentanoic acid => L-Isoleucine. Reaction R02199.

Leucine biosynthesis, 2-oxoisovalerate => 2-oxoisocaproate (module M00432, complete in this genome):
(1) 3-Methyl-2-oxobutanoic acid + Acetyl-CoA => alpha-Isopropylmalate. alpha-Isopropylmalate + CoA <=> Acetyl-CoA + 3-Methyl-2-oxobutanoic acid + H2O (R01213, EC 2.3.3.13). Catalysed by 2-isopropylmalate synthase: leuA (I7845_23805).
(2) alpha-Isopropylmalate <=> (2R,3S)-3-Isopropylmalate. alpha-Isopropylmalate <=> 2-Isopropylmaleate + H2O (R03968, EC 4.2.1.33). Catalysed by 3-isopropylmalate/(R)-2-methylmalate dehydratase large subunit: leuC (I7845_09365), leuC (I7845_19250); 3-isopropylmalate/(R)-2-methylmalate dehydratase small subunit: leuD (I7845_09370), leuD (I7845_19245). Then: (2R,3S)-3-Isopropylmalate <=> 2-Isopropylmaleate + H2O (R04001, EC 4.2.1.33). Catalysed by 3-isopropylmalate/(R)-2-methylmalate dehydratase large subunit: leuC; 3-isopropylmalate/(R)-2-methylmalate dehydratase small subunit: leuD.
(3) (2R,3S)-3-Isopropylmalate => 4-Methyl-2-oxopentanoate. (2R,3S)-3-Isopropylmalate + NAD+ <=> (2S)-2-Isopropyl-3-oxosuccinate + NADH + H+ (R04426, EC 1.1.1.85). Catalysed by 3-isopropylmalate dehydrogenase: leuB (I7845_19235). Then: 4-Methyl-2-oxopentanoate + CO2 <=> (2S)-2-Isopropyl-3-oxosuccinate (R01652). Non-enzymatic.

Isoleucine biosynthesis, pyruvate => 2-oxobutanoate (module M00535, partly present):
(1) Pyruvate => (R)-2-Methylmalate. Reaction R07399.
(2) (R)-2-Methylmalate => 2-Methylmaleate. (R)-2-Methylmalate <=> 2-Methylmaleate + H2O (R03896, EC 4.2.1.35). Catalysed by 3-isopropylmalate/(R)-2-methylmalate dehydratase large subunit: leuC; 3-isopropylmalate/(R)-2-methylmalate dehydratase small subunit: leuD.
(3) 2-Methylmaleate => D-erythro-3-Methylmalate. 2-Methylmaleate + H2O <=> D-erythro-3-Methylmalate (R03898, EC 4.2.1.35). Catalysed by 3-isopropylmalate/(R)-2-methylmalate dehydratase large subunit: leuC; 3-isopropylmalate/(R)-2-methylmalate dehydratase small subunit: leuD.
(4) D-erythro-3-Methylmalate => 2-Oxobutanoate. 2-Oxobutanoate + CO2 + NADH + H+ <=> D-erythro-3-Methylmalate + NAD+ (R00994, EC 1.1.1.85). Catalysed by 3-isopropylmalate dehydrogenase: leuB.

Further reactions:
  L-Threonine => 2-Oxobutanoate. L-Threonine <=> 2-Oxobutanoate + Ammonia (R00996, EC 4.3.1.19). Catalysed by threonine dehydratase: ilvA (I7845_12250), ilvA (I7845_27450).
  3-Methyl-2-oxobutanoic acid <=> L-Valine. L-Valine + Pyruvate <=> 3-Methyl-2-oxobutanoic acid + L-Alanine (R01215, EC 2.6.1.66). Catalysed by alanine-synthesizing transaminase: I7845_08465.

Modules complete in this genome:
  Valine/isoleucine biosynthesis, pyruvate => valine / 2-oxobutanoate => isoleucine (M00019)
  Isoleucine biosynthesis, threonine => 2-oxobutanoate => isoleucine (M00570)
  Leucine biosynthesis, 2-oxoisovalerate => 2-oxoisocaproate (M00432)
